Organism: Streptomyces seoulensis. Proteins placed by automatic annotation (unreviewed entries).

Other members. Genes: pafA (D0Z67_05115, A0A4V0ZZ39)

Pathway: protein pupylation (protein modification) in Streptomyces seoulensis.
